Organism: Polaromonas naphthalenivorans CJ2. Proteins placed by automatic annotation (unreviewed entries).

Sub-pathway: 2-oxobutanoate from L-threonine
Step 1 of 1: threonine ammonia-lyase (EC 4.3.1.19). Genes: ilvA (Pnap_0644, A1VJY5)
  L-threonine = 2-oxobutanoate + NH4(+) [RHEA:22108]

Sub-pathway: L-isoleucine from 2-oxobutanoate
Step 1 of 4: acetolactate synthase (EC 2.2.1.6). Genes: Pnap_1717 (A1VN02), Pnap_1718 (A1VN03)
  2 pyruvate + H(+) = (2S)-2-acetolactate + CO2 [RHEA:25249]
Step 4 of 4: branched-chain-amino-acid transaminase (EC 2.6.1.42). Genes: ilvE (Pnap_0147, A1VIJ4)
  L-leucine + 2-oxoglutarate = 4-methyl-2-oxopentanoate + L-glutamate [RHEA:18321]
  L-valine + 2-oxoglutarate = 3-methyl-2-oxobutanoate + L-glutamate [RHEA:24813]
  L-isoleucine + 2-oxoglutarate = (S)-3-methyl-2-oxopentanoate + L-glutamate [RHEA:24801]

Pathway: L-isoleucine biosynthesis (amino-acid biosynthesis) in Polaromonas naphthalenivorans CJ2.
